Thiamine metabolism in Haloarcula marismortui (strain ATCC 43049 / DSM 3752 / JCM 8966 / VKM B-1809)
Subsystem of Path2Models BMID000000141097, a genome-scale metabolic model of Haloarcula marismortui (strain ATCC 43049 / DSM 3752 / JCM 8966 / VKM B-1809). It holds 10 reactions and 11 genes.
The model assigns no subsystems; reactions are grouped by the KEGG pathway of their KEGG reaction, so a group may be only a fragment of its pathway. Arrows are two-way because the pipeline did not curate directions.

reaction | equation | compartment | EC | gene rule | PMID
Thiamin hydrolase | H2O + Thiamine ⇌ H(+) + 4-amino-5-hydroxymethyl-2-methylpyrimidine + 5-(2-hydroxyethyl)-4-methylthiazole | intracellular | 3.5.99.2 | tenA or RR_RS11890 | -
R03472 | 4-amino-5-hydroxymethyl-2-methylpyrimidine ⇌ 5-amino-1-(5-phosphonato-D-ribosyl)imidazol-3-ium | intracellular | - | thiC | -
ATP:4-amino-5-hydroxymethyl-2-methylpyrimidine 5-phosphotransferase | H(+) + ADP + 4-amino-2-methyl-5-phosphonatomethylpyrimidine(2-) ⇌ ATP + 4-amino-5-hydroxymethyl-2-methylpyrimidine | intracellular | 2.7.1.49 | thiD or MetaCyc_GJDH_2210_MONOMER | -
ATP:4-methyl-5-(2-hydroxyethyl)-thiazole 2-phosphotransferase | H(+) + ADP + 4-methyl-5-(2-phosphonatooxyethyl)thiazole(2-) ⇌ ATP + 5-(2-hydroxyethyl)-4-methylthiazole | intracellular | 2.7.1.50 | MetaCyc_GJDH_1931_MONOMER | -
L-cysteine:[ThiI] sulfurtransferase | L-cysteine zwitterion + [Enzyme]-cysteine ⇌ L-alanine zwitterion + [Enzyme]-S-sulfanylcysteine | intracellular | 2.8.1.7 | RR_RS17775 | -
R07461 | [Enzyme]-S-sulfanylcysteine + C15813 ⇌ C15814 | intracellular | - | RR_RS09480 | -
ATP:4-amino-2-methyl-5-phosphomethylpyrimidine phosphotransferase | 2-Methyl-4-amino-5-hydroxymethylpyrimidine diphosphate + ADP ⇌ ATP + 4-amino-2-methyl-5-phosphonatomethylpyrimidine(2-) | intracellular | 2.7.4.7 | thiD or MetaCyc_GJDH_2210_MONOMER | -
2-methyl-4-amino-5-hydroxymethylpyrimidine-diphosphate:4-methyl-5-(2-phosphoethyl)-thiazole 2-methyl-4-aminopyridine-5-methenyltransferase | H(+) + 2-Methyl-4-amino-5-hydroxymethylpyrimidine diphosphate + 4-methyl-5-(2-phosphonatooxyethyl)thiazole(2-) ⇌ diphosphate(3-) + thiamine(1+) monophosphate(2-) | intracellular | 2.5.1.3 | thiE or MetaCyc_GJDH_1931_MONOMER | -
ATP:thiamin-phosphate phosphotransferase | ATP + thiamine(1+) monophosphate(2-) ⇌ ADP + Thiamine diphosphate | intracellular | 2.7.4.16 | thiL or MetaCyc_GJDH_2852_MONOMER | -
Thiamin diphosphate phosphohydrolase | H2O + Thiamine diphosphate ⇌ H(+) + thiamine(1+) monophosphate(2-) + phosphate | intracellular | 3.6.1.15 | thiL | -

Genes: thiL, MetaCyc_GJDH_2852_MONOMER, tenA, RR_RS11890, RR_RS09480, RR_RS17775, thiC, thiD, MetaCyc_GJDH_2210_MONOMER, thiE, MetaCyc_GJDH_1931_MONOMER